# Pseudomonas chlororaphis subsp. aurantiaca YS05

Carbohydrate-active enzymes of this genome, by CAZy family (locus or protein name [GenBank protein]).
Taxonomy ID: 86192
Lineage: cellular organisms; Bacteria; Pseudomonadati; Pseudomonadota; Gammaproteobacteria; Pseudomonadales; Pseudomonadaceae; Pseudomonas; Pseudomonas chlororaphis group; Pseudomonas chlororaphis
Glycoside Hydrolases (GH) in 37 proteins; GlycosylTransferases (GT) in 52 proteins; Polysaccharide Lyases (PL) in 2 proteins; Carbohydrate Esterases (CE) in 4 proteins; Auxiliary Activitys (AA) in 3 proteins; Carbohydrate-Binding Modules (CBM) in 10 proteins

GH3 (2): H0I86_09680 (NagZ) [QLL16525.1]; H0I86_06715 (BglX) [QLL14784.1]
GH13 (4): H0I86_18035 [QLL10958.1]; H0I86_17995 [QLL10950.1]; H0I86_18030 (TreS) [QLL10957.1]; H0I86_25035 (TreC) [QLL12240.1]
GH15 (1): H0I86_20875 [QLL11477.1]
GH17 (1): H0I86_08410 [QLL15095.1]
GH17+GT2 (1): H0I86_05705 [QLL14595.1]
GH18 (1): H0I86_15490 [QLL16404.1]
GH18+CBM12 (1): H0I86_20305 [QLL11376.1]
GH19 (3): H0I86_10040 [QLL15406.1]; H0I86_14755 [QLL16261.1]; H0I86_06135 [QLL14675.1]
GH23 (4): H0I86_05280 (MltF) [QLL14511.1]; H0I86_31760 [QLL16702.1]; H0I86_21760 [QLL11635.1]; H0I86_09615 [QLL15324.1]
GH23+CBM50+CBM50 (1): H0I86_18565 [QLL11057.1]
GH39 (1): H0I86_27105 [QLL12615.1]
GH50 (1): H0I86_06390 [QLL14722.1]
GH68 (1): H0I86_25415 [QLL12311.1]
GH73 (1): H0I86_07895 (FlgJ) [QLL14995.1]
GH77 (1): H0I86_17990 (MalQ) [QLL10949.1]
GH102 (1): H0I86_29425 [QLL13046.1]
GH103 (2): H0I86_27850 (MltB) [QLL12751.1]; H0I86_27815 [QLL12745.1]
GH186 (2): H0I86_02085 [QLL13903.1]; H0I86_05470 [QLL14548.1]
GHnc (4): H0I86_19065 [QLL11148.1]; H0I86_17305 [QLL16583.1]; H0I86_08885 (MltG) [QLL15186.1]; H0I86_27845 [QLL12750.1]
GT2 (11): H0I86_17355 [QLL10829.1]; H0I86_27085 [QLL16666.1]; H0I86_21885 [QLL11660.1]; H0I86_24900 [QLL12213.1]; H0I86_17360 [QLL10830.1]; H0I86_02390 [QLL13962.1]; H0I86_02090 (MdoH) [QLL13904.1]; H0I86_00950 (PgaC) [QLL13691.1]; H0I86_17215 [QLL10804.1]; H0I86_17150 (ArnC) [QLL10793.1]; H0I86_05075 [QLL16495.1]
GT2+GT2 (2): H0I86_07910 [QLL14998.1]; H0I86_07950 [QLL15004.1]
GT4 (14): H0I86_27100 [QLL12614.1]; H0I86_24300 [QLL12101.1]; H0I86_31440 [QLL13428.1]; H0I86_04720 [QLL14402.1]; H0I86_27115 [QLL12617.1]; H0I86_31405 [QLL13421.1]; H0I86_17345 [QLL10827.1]; H0I86_02590 [QLL14002.1]; H0I86_02565 [QLL13997.1]; H0I86_31400 [QLL13420.1]; H0I86_31445 [QLL13429.1]; H0I86_27110 [QLL12616.1]; H0I86_02535 [QLL13991.1]; H0I86_31435 [QLL13427.1]
GT4+GT4+GT2 (1): H0I86_00035 [QLL13518.1]
GT5 (1): H0I86_17980 (GlgA) [QLL10947.1]
GT9 (2): H0I86_02530 (WaaC) [QLL13990.1]; H0I86_02525 (WaaF) [QLL13989.1]
GT19 (1): H0I86_05820 (LpxB) [QLL16498.1]
GT28 (1): H0I86_25645 (MurG) [QLL12355.1]
GT30 (1): H0I86_02650 (WaaA) [QLL14013.1]
GT35 (1): H0I86_01970 [QLL13880.1]
GT51 (4): H0I86_29735 (MtgA) [QLL13105.1]; H0I86_03350 (PbpC) [QLL16488.1]; H0I86_26710 (MrcB) [QLL12548.1]; H0I86_02240 [QLL16481.1]
GT73 (1): H0I86_28815 [QLL12928.1]
GT83 (1): H0I86_17165 (ArnT) [QLL10795.1]
GT104 (1): H0I86_21645 (EarP) [QLL16620.1]
GT119 (2): H0I86_25650 (FtsW) [QLL16649.1]; H0I86_27855 (RodA) [QLL16674.1]
GT121 (2): H0I86_02600 [QLL14004.1]; H0I86_17350 [QLL10828.1]
GTnc (4): H0I86_15360 [QLL16378.1]; H0I86_07970 (PseG) [QLL15008.1]; H0I86_00045 [QLL13520.1]; H0I86_02580 [QLL14000.1]
PL5 (1): H0I86_05045 [QLL14466.1]
PL7 (1): H0I86_29360 [QLL13033.1]
CE4 (1): H0I86_22535 (PuuE) [QLL11784.1]
CE4+GH153 (1): H0I86_00945 (PgaB) [QLL13690.1]
CE9 (1): H0I86_05310 (NagA) [QLL14517.1]
CE11 (1): H0I86_25615 [QLL12349.1]
AA10 (2): H0I86_10705 [QLL15517.1]; H0I86_15485 [QLL16403.1]
AA10+CBM73 (1): H0I86_26125 (GbpA) [QLL12441.1]
CBM48+GH13 (3): H0I86_17985 (TreZ) [QLL10948.1]; H0I86_18005 (GlgX) [QLL10952.1]; H0I86_18025 (GlgB) [QLL10956.1]
CBM50 (4): H0I86_05905 [QLL14631.1]; H0I86_01595 (LysM) [QLL13809.1]; H0I86_00135 [QLL13536.1]; H0I86_02785 [QLL14038.1]